Starch and sucrose metabolism - Candidatus Pantoea carbekii US
KEGG pathway pck00500
Organism: Candidatus Pantoea carbekii US (Prokaryotes > Bacteria > Enterobacteria > Pantoea)
Projected from a reference pathway through KEGG orthologs, so not all of it need apply to this organism.
Class: Metabolism > Carbohydrate metabolism

Reactions
- D-Glucose 1-phosphate => UDP-glucose. UTP + D-Glucose 1-phosphate <=> Diphosphate + UDP-glucose (R00289, EC 2.7.7.9). Catalysed by UTP--glucose-1-phosphate uridylyltransferase: BMSBPS_0242.
- D-Glucose 1-phosphate <=> D-Glucose 6-phosphate (R08639, EC 5.4.2.2). Catalysed by phosphoglucomutase: BMSBPS_0391.
- D-Glucose => D-Glucose 6-phosphate. ATP + D-Glucose <=> ADP + D-Glucose 6-phosphate (R00299, EC 2.7.1.2). Catalysed by glucokinase: BMSBPS_0154.
- alpha,alpha-Trehalose => D-Glucose. alpha,alpha-Trehalose + H2O <=> 2 D-Glucose (R00010, EC 3.2.1.28). Catalysed by alpha,alpha-trehalase: BMSBPS_0298.
- D-Glucose 6-phosphate <=> D-Fructose 6-phosphate (R00771, EC 5.3.1.9). Catalysed by glucose-6-phosphate isomerase: BMSBPS_0584.
- alpha,alpha-Trehalose => alpha,alpha'-Trehalose 6-phosphate. alpha,alpha-Trehalose + Protein N(pi)-phospho-L-histidine <=> alpha,alpha'-Trehalose 6-phosphate + Protein histidine (R02780, EC 2.7.1.201). Catalysed by sugar PTS system EIIA component: BMSBPS_0017.
- Maltose => Maltose 6'-phosphate. Protein N(pi)-phospho-L-histidine + Maltose <=> Protein histidine + Maltose 6'-phosphate (R04111, EC 2.7.1.208). Catalysed by sugar PTS system EIIA component: BMSBPS_0017.
